Flagellar assembly - Bacillus wiedmannii
KEGG pathway bwd02040
Organism: Bacillus wiedmannii (Prokaryotes > Bacteria > Bacilli > Bacillus)
Derived from the reference map by orthology, which does not show that the pathway is active here.
Class: Cellular Processes > Cell motility

Genes
CT694_09070: flagellar hook-basal body complex protein FliE [K02408]
CT694_09075: flagellar basal body M-ring protein FliF [K02409]
CT694_09080: flagellar motor switch protein FliG [K02410]
fliH (CT694_09085): flagellar assembly protein H [K02411]
fliI (CT694_09090): FliI/YscN family ATPase [K02412; EC 7.4.2.8]
CT694_09185: flagellar motor switch protein FliM [K02416]
CT694_09000: flagellar motor switch phosphatase FliY [K02417]
CT694_09180: flagellar motor switch protein [K02417]
fliN (CT694_09190): flagellar motor switch protein FliN [K02417]
CT694_09200: flagellar biosynthetic protein FliP [K02419]
CT694_09205: flagellar export apparatus protein FliQ [K02420]
CT694_09210: flagellar type III secretion system protein FliR [K02421]
CT694_09220: flagellar biosynthesis protein FlhA [K02400]
CT694_09215: flagellar type III secretion system protein FlhB [K02401]
flgB (CT694_09060): flagellar basal body rod protein FlgB [K02387]
flgC (CT694_09065): flagellar basal body rod protein FlgC [K02388]
flgD (CT694_09105): flagellar basal body rod modification protein [K02389]
CT694_09110: flagellar hook protein FlgE [K02390]
flgG (CT694_09230): flagellar basal body rod protein FlgG [K02392]
CT694_09035: flagellar hook-associated protein FlgK [K02396]
flgL (CT694_09040): flagellar hook-associated protein 3 [K02397]
CT694_09170: flagellin [K02406]
fliD (CT694_09045): flagellar filament capping protein FliD [K02407]
CT694_09050: flagellar protein FliS [K02422]
CT694_08980: flagellar motor protein MotP [K02556]
CT694_24135: flagellar motor stator protein MotA [K02556]
CT694_08985: flagellar motor protein MotS [K02557]
motB (CT694_24130): flagellar motor protein MotB [K02557]
CT694_04795: L-cystine-binding protein TcyA [K02424]
CT694_23080: RNA polymerase sigma factor RpoD [K03086]
CT694_30810: RNA polymerase subunit sigma-70 [K03086]
CT694_27660: RNA polymerase factor sigma-54 [K03092]
